# Protein modification > lipidation > glycophosphatidylinositol (GPI) anchor addition > GPI pre-assembly > GPI N-acetylglucosamine transferase complex > component PIG-C

Organism: Triticum turgidum
Source: MapMan bin assignment (PLAZA 5.0)

Genes assigned to this bin (2):
- TRITD6Av1G144210
- TRITD6Bv1G134070

Identifier: 18.3.4.1.1.2
Parent bin: Protein modification > lipidation > glycophosphatidylinositol (GPI) anchor addition > GPI pre-assembly > GPI N-acetylglucosamine transferase complex
